FAD biosynthesis in Domibacillus mangrovi

Class: Cofactor biosynthesis. Proteins placed by automatic annotation (unreviewed entries).

Sub-pathway: FAD from FMN
Step 1 of 1: FAD synthase (EC 2.7.7.2). Genes: BLL40_16705 (A0A1Q5NYZ0)
  FMN + ATP + H(+) = FAD + diphosphate [RHEA:17237]
Step 1 of 1: FAD synthase (EC 2.7.7.2); riboflavin kinase (EC 2.7.1.26). Genes: BLL40_05795 (A0A1Q5P4A8)
  FMN + ATP + H(+) = FAD + diphosphate [RHEA:17237]
  riboflavin + ATP = FMN + ADP + H(+) [RHEA:14357]
